A KEGG organism pathway
Organism: Thermogladius calderae (Prokaryotes > Archaea > Thermoproteota > Thermogladius)
The steps and any description are KEGG's general ones. This genome's genes are matched to them by orthology.

Reaction sequence 1:
1) D-Fructose 6-phosphate <=> D-Mannose 6-phosphate. D-Mannose 6-phosphate <=> D-Fructose 6-phosphate (R00772, EC 5.3.1.8). Catalysed by glucose/mannose-6-phosphate isomerase: TCELL_0469.
2) D-Mannose 6-phosphate <=> D-Mannose 1-phosphate (R01818, EC 5.4.2.8). Catalysed by phosphomannomutase / phosphoglucomutase: TCELL_0030, TCELL_0943; mannose-1-phosphate guanylyltransferase / phosphomannomutase: TCELL_0842.
3) D-Mannose 1-phosphate => GDP-mannose. GTP + D-Mannose 1-phosphate <=> Diphosphate + GDP-mannose (R00885, EC 2.7.7.13). Catalysed by mannose-1-phosphate guanylyltransferase: TCELL_0942, TCELL_0360; mannose-1-phosphate guanylyltransferase / phosphomannomutase: TCELL_0842.

Further reactions:
- D-Fructose 1,6-bisphosphate => D-Fructose 6-phosphate. D-Fructose 1,6-bisphosphate + H2O <=> D-Fructose 6-phosphate + Orthophosphate (R00762, EC 3.1.3.11). Catalysed by fructose 1,6-bisphosphate aldolase/phosphatase: TCELL_0264.
- D-Fructose 1,6-bisphosphate <=> D-Glyceraldehyde 3-phosphate. D-Fructose 1,6-bisphosphate <=> Glycerone phosphate + D-Glyceraldehyde 3-phosphate (R01068, EC 4.1.2.13). Catalysed by fructose 1,6-bisphosphate aldolase/phosphatase: TCELL_0264; fructose-bisphosphate aldolase, class I: TCELL_1407.
- D-Glyceraldehyde 3-phosphate <=> Glycerone phosphate (R01015, EC 5.3.1.1). Catalysed by triosephosphate isomerase (TIM): TCELL_0263.
- D-Fructose 1-phosphate <=> Glycerone phosphate + D-Glyceraldehyde (R02568, EC 4.1.2.13). Catalysed by fructose 1,6-bisphosphate aldolase/phosphatase: TCELL_0264; fructose-bisphosphate aldolase, class I: TCELL_1407.
- L-Fuculose 1-phosphate => (S)-Lactaldehyde + Glycerone phosphate. L-Fuculose 1-phosphate <=> Glycerone phosphate + (S)-Lactaldehyde (R02262, EC 4.1.2.17). Catalysed by L-fuculose-phosphate aldolase: TCELL_0586.
- D-Allose 6-phosphate <=> D-Allulose 6-phosphate (R09030, EC 5.3.1.6). Catalysed by ribose 5-phosphate isomerase B: TCELL_0113.

Compounds on the reference map, across all species:
D-Fructose 6-phosphate; D-Fructose; GDP-mannose; Glycerone phosphate; D-Glyceraldehyde 3-phosphate; D-Mannose; (S)-Lactate; L-Sorbose; alpha-D-Glucose; D-Mannose 6-phosphate; GDP-L-fucose; D-Fructose 1,6-bisphosphate; Mannitol; (S)-Lactaldehyde; Mannan; L-Rhamnose; D-Glyceraldehyde; D-Mannose 1-phosphate; D-Mannitol 1-phosphate; beta-D-Fructose 2,6-bisphosphate; D-Sorbitol; L-Rhamnulose; GDP-D-mannuronate; L-Fucose; D-Fructose 1-phosphate; Sorbitol 6-phosphate; L-Fuculose 1-phosphate; L-Rhamnulose 1-phosphate; GDP-4-dehydro-6-deoxy-D-mannose; Fructan; D-Allose; L-Fuconate; L-Fuculose; (Alginate)n; L-Rhamnonate; L-Rhamnofuranose; 1,4-beta-D-Mannan; Sorbose 1-phosphate; D-Allose 6-phosphate; GDP-6-deoxy-D-talose; L-Fucose 1-phosphate; L-Rhamnono-1,4-lactone; GDP-6-deoxy-D-mannose; beta-D-Fructose 2-phosphate; 2-Dehydro-3-deoxy-L-fuconate; 2-Dehydro-3-deoxy-L-rhamnonate; (beta-D-Mannuronate)n; Oligouronide with 4-deoxy-alpha-L-erythro-hex-4-enopyranuronosyl group; ADP-mannose; 2-(alpha-D-Mannosyl)-3-phosphoglycerate; 2-O-(alpha-D-Mannosyl)-D-glycerate; L-Fucono-1,5-lactone; D-Allulose 6-phosphate; 2,4-Diketo-3-deoxy-L-fuconate; beta-L-Fucopyranose

Name of this pathway: Fructose and mannose metabolism - Thermogladius calderae
KEGG pathway thg00051
Class: Metabolism > Carbohydrate metabolism

Modules complete in this genome:
- GDP-Man biosynthesis, Fru-6P => GDP-Man (M01000)

Related pathways:
- Glycolysis / Gluconeogenesis; Galactose metabolism; Amino sugar and nucleotide sugar metabolism; Pyruvate metabolism
